Organism: Setophaga kirtlandii. Proteins placed by automatic annotation (unreviewed entries).

Other members. Genes: Gk_0 (SETKIR_R08766, A0A7L0QMD8), Gk_1 (SETKIR_R02121, A0A7L0R855)

Pathway: glycerol degradation via glycerol kinase pathway (polyol metabolism) in Setophaga kirtlandii.
